Organism: Jatropha curcas
Source: PlantRegMap
Method: promoter scan with the factor's binding motif, no further support

Genes with the motif in their promoter (473):
Jcr4S00002.30 Jcr4S00004.190 Jcr4S00006.70 Jcr4S00008.110 Jcr4S00022.210 Jcr4S00022.70 Jcr4S00024.40 Jcr4S00033.50 Jcr4S00033.70 Jcr4S00036.60 Jcr4S00037.30 Jcr4S00042.160 Jcr4S00045.20 Jcr4S00047.100 Jcr4S00052.10 Jcr4S00053.310 Jcr4S00057.310 Jcr4S00059.110 Jcr4S00061.40 Jcr4S00062.70 Jcr4S00063.140 Jcr4S00072.30 Jcr4S00075.50 Jcr4S00091.130 Jcr4S00093.40
Jcr4S00094.180 Jcr4S00096.220 Jcr4S00098.130 Jcr4S00099.60 Jcr4S00100.190 Jcr4S00114.160 Jcr4S00114.20 Jcr4S00126.40 Jcr4S00128.110 Jcr4S00136.30 Jcr4S00138.50 Jcr4S00141.150 Jcr4S00141.90 Jcr4S00154.50 Jcr4S00168.20 Jcr4S00172.40 Jcr4S00177.140 Jcr4S00177.30 Jcr4S00177.50 Jcr4S00203.10 Jcr4S00205.120 Jcr4S00205.50 Jcr4S00208.140 Jcr4S00213.70 Jcr4S00215.100
Jcr4S00215.40 Jcr4S00215.50 Jcr4S00218.40 Jcr4S00227.40 Jcr4S00256.10 Jcr4S00266.160 Jcr4S00266.170 Jcr4S00269.170 Jcr4S00288.50 Jcr4S00293.20 Jcr4S00295.160 Jcr4S00296.90 Jcr4S00297.30 Jcr4S00297.70 Jcr4S00300.40 Jcr4S00304.30 Jcr4S00312.80 Jcr4S00339.20 Jcr4S00340.10 Jcr4S00343.90 Jcr4S00359.80 Jcr4S00366.20 Jcr4S00366.50 Jcr4S00378.130 Jcr4S00379.70
Jcr4S00392.20 Jcr4S00398.130 Jcr4S00401.40 Jcr4S00402.60 Jcr4S00409.130 Jcr4S00409.60 Jcr4S00411.10 Jcr4S00415.60 Jcr4S00418.50 Jcr4S00420.60 Jcr4S00425.70 Jcr4S00439.40 Jcr4S00455.60 Jcr4S00476.80 Jcr4S00481.80 Jcr4S00523.70 Jcr4S00524.90 Jcr4S00528.100 Jcr4S00534.60 Jcr4S00535.130 Jcr4S00540.20 Jcr4S00544.30 Jcr4S00562.110 Jcr4S00566.70 Jcr4S00566.90
Jcr4S00574.100 Jcr4S00584.110 Jcr4S00590.70 Jcr4S00604.10 Jcr4S00615.120 Jcr4S00615.70 Jcr4S00622.110 Jcr4S00629.120 Jcr4S00642.40 Jcr4S00649.30 Jcr4S00660.70 Jcr4S00680.100 Jcr4S00680.20 Jcr4S00691.40 Jcr4S00700.70 Jcr4S00736.160 Jcr4S00750.50 Jcr4S00750.70 Jcr4S00760.40 Jcr4S00784.100 Jcr4S00796.40 Jcr4S00808.10 Jcr4S00828.100 Jcr4S00841.80 Jcr4S00867.110
Jcr4S00868.60 Jcr4S00874.50 Jcr4S00880.60 Jcr4S00909.20 Jcr4S00911.10 Jcr4S00913.50 Jcr4S00939.30 Jcr4S01004.40 Jcr4S01038.110 Jcr4S01102.90 Jcr4S01120.10 Jcr4S01129.50 Jcr4S01152.30 Jcr4S01161.20 Jcr4S01162.90 Jcr4S01173.10 Jcr4S01180.40 Jcr4S01180.50 Jcr4S01181.30 Jcr4S01229.30 Jcr4S01229.50 Jcr4S01248.20 Jcr4S01298.10 Jcr4S01340.40 Jcr4S01416.60
Jcr4S01419.10 Jcr4S01421.20 Jcr4S01441.20 Jcr4S01452.20 Jcr4S01496.50 Jcr4S01519.120 Jcr4S01519.40 Jcr4S01533.10 Jcr4S01552.90 Jcr4S01554.80 Jcr4S01556.60 Jcr4S01559.30 Jcr4S01562.20 Jcr4S01567.120 Jcr4S01578.30 Jcr4S01590.100 Jcr4S01613.50 Jcr4S01613.80 Jcr4S01616.20 Jcr4S01621.70 Jcr4S01640.30 Jcr4S01655.10 Jcr4S01684.70 Jcr4S01687.10 Jcr4S01705.40
Jcr4S01758.60 Jcr4S01762.20 Jcr4S01767.30 Jcr4S01780.40 Jcr4S01802.10 Jcr4S01820.10 Jcr4S01826.20 Jcr4S01852.10 Jcr4S01862.20 Jcr4S01890.20 Jcr4S01895.30 Jcr4S01904.20 Jcr4S01921.10 Jcr4S01932.40 Jcr4S01938.40 Jcr4S01954.70 Jcr4S01977.10 Jcr4S01997.40 Jcr4S02009.50 Jcr4S02031.70 Jcr4S02037.10 Jcr4S02112.40 Jcr4S02124.10 Jcr4S02147.30 Jcr4S02161.50
Jcr4S02165.70 Jcr4S02187.10 Jcr4S02234.80 Jcr4S02234.90 Jcr4S02245.60 Jcr4S02283.10 Jcr4S02292.20 Jcr4S02310.40 Jcr4S02314.30 Jcr4S02326.80 Jcr4S02370.100 Jcr4S02370.50 Jcr4S02370.90 Jcr4S02395.30 Jcr4S02433.60 Jcr4S02538.20 Jcr4S02550.10 Jcr4S02552.20 Jcr4S02590.70 Jcr4S02612.70 Jcr4S02619.10 Jcr4S02640.60 Jcr4S02669.60 Jcr4S02741.20 Jcr4S02750.10
Jcr4S02799.20 Jcr4S02803.20 Jcr4S02843.140 Jcr4S02858.30 Jcr4S02894.10 Jcr4S02940.70 Jcr4S02951.20 Jcr4S02955.30 Jcr4S02986.60 Jcr4S02989.80 Jcr4S03023.50 Jcr4S03117.20 Jcr4S03128.10 Jcr4S03143.60 Jcr4S03153.60 Jcr4S03208.30 Jcr4S03213.40 Jcr4S03220.30 Jcr4S03291.20 Jcr4S03332.20 Jcr4S03361.40 Jcr4S03387.10 Jcr4S03466.20 Jcr4S03467.20 Jcr4S03546.20
Jcr4S03571.20 Jcr4S03585.20 Jcr4S03635.60 Jcr4S03638.30 Jcr4S03640.10 Jcr4S03665.80 Jcr4S03690.10 Jcr4S03746.30 Jcr4S03816.30 Jcr4S03933.20 Jcr4S04022.20 Jcr4S04022.30 Jcr4S04077.30 Jcr4S04145.10 Jcr4S04148.10 Jcr4S04163.20 Jcr4S04178.30 Jcr4S04223.20 Jcr4S04262.10 Jcr4S04262.50 Jcr4S04325.10 Jcr4S04432.20 Jcr4S04462.40 Jcr4S04462.60 Jcr4S04548.10
Jcr4S04642.10 Jcr4S04672.10 Jcr4S04705.50 Jcr4S04707.20 Jcr4S04844.10 Jcr4S04844.30 Jcr4S04880.10 Jcr4S04894.20 Jcr4S04907.40 Jcr4S04946.20 Jcr4S04992.10 Jcr4S05036.10 Jcr4S05041.10 Jcr4S05121.10 Jcr4S05138.40 Jcr4S05139.50 Jcr4S05245.20 Jcr4S05340.10 Jcr4S05353.20 Jcr4S05404.40 Jcr4S05415.80 Jcr4S05416.20 Jcr4S05419.20 Jcr4S05419.30 Jcr4S05450.40
Jcr4S05490.20 Jcr4S05497.30 Jcr4S05510.10 Jcr4S05518.30 Jcr4S05523.20 Jcr4S05593.40 Jcr4S05594.20 Jcr4S05620.10 Jcr4S05652.10 Jcr4S05712.20 Jcr4S05770.30 Jcr4S05777.20 Jcr4S05779.30 Jcr4S05972.10 Jcr4S06010.50 Jcr4S06136.10 Jcr4S06198.20 Jcr4S06235.10 Jcr4S06453.30 Jcr4S06486.10 Jcr4S06532.20 Jcr4S06578.20 Jcr4S06583.10 Jcr4S06632.30 Jcr4S06752.20
Jcr4S06755.20 Jcr4S06784.60 Jcr4S06874.20 Jcr4S06960.10 Jcr4S06973.20 Jcr4S06973.30 Jcr4S06998.10 Jcr4S07001.10 Jcr4S07050.20 Jcr4S07108.10 Jcr4S07166.20 Jcr4S07242.10 Jcr4S07316.20 Jcr4S07358.40 Jcr4S07412.30 Jcr4S07421.10 Jcr4S07445.10 Jcr4S07474.10 Jcr4S07483.20 Jcr4S07987.10 Jcr4S08026.10 Jcr4S08052.30 Jcr4S08109.20 Jcr4S08247.30 Jcr4S08278.20
Jcr4S08404.10 Jcr4S08431.30 Jcr4S08434.20 Jcr4S08457.20 Jcr4S08472.10 Jcr4S08478.10 Jcr4S08606.10 Jcr4S08716.20 Jcr4S09089.20 Jcr4S09129.10 Jcr4S09138.10 Jcr4S09209.40 Jcr4S09392.10 Jcr4S09408.10 Jcr4S09509.30 Jcr4S09616.20 Jcr4S09760.20 Jcr4S09771.10 Jcr4S09833.10 Jcr4S09857.30 Jcr4S10040.10 Jcr4S10051.30 Jcr4S10074.20 Jcr4S10232.10 Jcr4S10381.10
Jcr4S10390.10 Jcr4S10436.20 Jcr4S10762.40 Jcr4S11100.20 Jcr4S11180.30 Jcr4S11418.10 Jcr4S11533.40 Jcr4S11648.20 Jcr4S11708.10 Jcr4S11855.20 Jcr4S12010.10 Jcr4S12017.30 Jcr4S12233.30 Jcr4S12402.60 Jcr4S12689.10 Jcr4S12843.20 Jcr4S12850.20 Jcr4S12974.30 Jcr4S13007.20 Jcr4S13036.70 Jcr4S13109.10 Jcr4S13140.30 Jcr4S13186.20 Jcr4S13209.20 Jcr4S13361.10
Jcr4S13405.30 Jcr4S13764.60 Jcr4S13810.10 Jcr4S13820.10 Jcr4S14096.10 Jcr4S14301.20 Jcr4S14325.20 Jcr4S14610.10 Jcr4S14971.20 Jcr4S15071.10 Jcr4S15168.10 Jcr4S15278.20 Jcr4S15357.10 Jcr4S15579.20 Jcr4S15591.10 Jcr4S15642.20 Jcr4S15726.10 Jcr4S15774.40 Jcr4S16119.10 Jcr4S16126.60 Jcr4S16285.20 Jcr4S16390.20 Jcr4S16786.10 Jcr4S16786.20 Jcr4S16995.40
Jcr4S17045.10 Jcr4S17200.10 Jcr4S17281.10 Jcr4S17379.10 Jcr4S17587.10 Jcr4S17682.10 Jcr4S18785.10 Jcr4S19755.10 Jcr4S19829.10 Jcr4S20036.10 Jcr4S20160.20 Jcr4S20309.20 Jcr4S20337.20 Jcr4S20373.10 Jcr4S20376.10 Jcr4S20444.10 Jcr4S21304.10 Jcr4S21368.20 Jcr4S21380.20 Jcr4S21911.10 Jcr4S21924.10 Jcr4S22169.20 Jcr4S22870.20 Jcr4S22896.10 Jcr4S23150.10
Jcr4S23636.10 Jcr4S24165.10 Jcr4S24171.20 Jcr4S25036.10 Jcr4S26200.10 Jcr4S26949.10 Jcr4S26968.20 Jcr4S26969.20 Jcr4S26972.20 Jcr4S27130.10 Jcr4S27228.10 Jcr4S28163.10 Jcr4S28558.30 Jcr4S28631.20 Jcr4U29314.10 Jcr4U29432.10 Jcr4U29711.10 Jcr4U30943.10 Jcr4U31811.10 Jcr4U33184.10 Jcr4U35215.10 Jcr4U35815.10 Jcr4U36145.10

Regulon: Jcr4S00197.100 targets
